# BBX
Organism: Homo sapiens

Predicted complexes listed under this subunit:
- BBX, ZNF768 [hu.MAP3]
- FGFBP1, BBX [hu.MAP3]
- FGFBP1, BBX, ZNF48 [hu.MAP3]